1056496.3 (emmamglass/ProbioticsAndWomensHealth): Drug metabolism - cytochrome P450
Organism: Stutzerimonas nosocomialis
5 reactions and 24 genes.
The model file names no subsystems; reactions are grouped by the subsystem or pathway that their identifiers have in BiGG, VMH, KEGG or MetaCyc, so a group may be only a fragment of its pathway.
The model names genes by KEGG entries, such as bpt:Bpet3517. These are probably homologs, not this organism's own genes.

- 2-Phenyl-1,3-propanediol monocarbamate + NAD ⇌ 3-Carbamoyl-2-phenylpropionaldehyde + NADH + H+ in the cytosol. 2-phenyl-1,3-propanediol monocarbamate:NAD+ oxidoreductase (EC 1.1.1.1), encoded by bpt:Bpet3517 or pact:CA264_20025 or xom:XOO1325 or reh:H16_B1699 or mup:A0256_18685 or psc:A458_08385 or acac:EYQ97_13520 or psz:PSTAB_0773 or nic:DSQ20_09410 or rle:RL2813 or bpdz:BBN53_01330.
- 4-Hydroxy-5-phenyltetrahydro-1,3-oxazin-2-one + NAD → 5-Phenyl-1,3-oxazinane-2,4-dione + NADH + H+ in the cytosol. 4-hydroxy-5-phenyltetrahydro-1,3-oxazin-2-one:NAD+ oxidoreductase (EC 1.1.1.1), encoded by bpt:Bpet3517 or pact:CA264_20025 or xom:XOO1325 or reh:H16_B1699 or mup:A0256_18685 or psc:A458_08385 or acac:EYQ97_13520 or psz:PSTAB_0773 or nic:DSQ20_09410 or rle:RL2813 or bpdz:BBN53_01330.
- Aldophosphamide + NADH + H+ ⇌ Alcophosphamide + NAD in the cytosol. alcophosphamide:NAD+ oxidoreductase (EC 1.1.1.1), encoded by bpt:Bpet3517 or pact:CA264_20025 or xom:XOO1325 or reh:H16_B1699 or mup:A0256_18685 or psc:A458_08385 or acac:EYQ97_13520 or psz:PSTAB_0773 or nic:DSQ20_09410 or rle:RL2813 or bpdz:BBN53_01330.
- Tamoxifen + NADPH + O2 ⇌ Tamoxifen N-oxide + H2O + NADP in the cytosol. tamoxifen,NADPH:oxygen oxidoreductase (N-oxide-forming) (EC 1.14.13.8), encoded by ami:Amir_2070.
- GSH + Aldophosphamide ⇌ 4-Glutathionyl cyclophosphamide + H2O in the cytosol. 4-Glutathionyl Cyclophosphamide Hydrolase (EC 2.5.1.18), encoded by pmj:P9211_01251 or rei:IE4771_CH02449 or psa:PST_2471 or palc:A0T30_05915 or psj:PSJM300_15840 or dfs:HGD76_24110 or reh:H16_A1535 or psed:DM292_07710 or mii:BTJ40_10435 or psj:PSJM300_16080 or pstu:UIB01_08365 or sjp:SJA_C1-19860.